Pathway: Oxidative phosphorylation - Theileria orientalis
KEGG pathway tot00190
Organism: Theileria orientalis (Eukaryotes > Protists > Alveolates > Apicomplexans)
Genes are placed on KEGG's reference pathway by orthology. The organism may not use every step.
Class: Metabolism > Energy metabolism

Reactions
Succinate + Quinone => Fumarate + Hydroquinone. Quinone + Succinate <=> Hydroquinone + Fumarate (R02164, EC 1.3.5.1). Catalysed by succinate dehydrogenase (ubiquinone) flavoprotein subunit: TOT_030000615; succinate dehydrogenase (ubiquinone) iron-sulfur subunit: TOT_010000196.
Ubiquinone + Succinate <=> Ubiquinol + Fumarate (R13223, EC 1.3.5.1). Catalysed by succinate dehydrogenase (ubiquinone) flavoprotein subunit: TOT_030000615; succinate dehydrogenase (ubiquinone) iron-sulfur subunit: TOT_010000196.

Other genes on the map
TOT_030000331: NADH dehydrogenase [K03885; EC 1.6.5.9]
TOT_040000027: ubiquinol-cytochrome c reductase [K00411; EC 7.1.1.8]
TOT_040000572: cytochrome c1 precursor [K00413]
TOT_040000539: ubiquinol-cytochrome c reductase complex [K00416]
TOT_010001194: ubiquinol-cytochrome c reductase complex subunit-like protein [K00417]
TOT_040000633: prenyltransferase [K02257; EC 2.5.1.141]
TOT_010000664: cytochrome c oxidase subunit 2 [K02261]
TOT_020000030: cytochrome Coxidase subunit [K02265]
TOT_010000096: cytochrome c oxidase assembly protein-like [K02258]
TOT_030000234: uncharacterized protein [K02259; EC 1.17.99.9]
TOT_020000390: cytochrome c [K08738]
TOT_040000212: cytochrome c [K08738]
TOT_030000258: ATP synthase subunit alpha [K02132]
TOT_010000348: ATP synthase subunit beta [K02133; EC 7.1.2.2]
TOT_010001222: ATP synthase subunit gamma, mitochondrial precursor [K02136]
TOT_020001038: ATP synthase delta chain, mitochondrial [K02134]
TOT_030000569: conserved hypothetical protein [K02135]
TOT_010001314: ATP synthase subunit delta [K02137]
TOT_020000753: lipid-binding protein [K02128]
TOT_040000210: vacuolar H+-ATPase, A subunit [K02145; EC 7.1.2.2]
TOT_040000473: vacuolar ATP synthase subunit beta [K02147]
TOT_020000024: vacuolar ATP synthase [K02148]
TOT_020000475: vacuolar ATP synthase subunit D [K02149]
TOT_030000029: vacuolar ATP synthase subunit E [K02150]
TOT_020000431: vacuolar ATP synthase subunit F [K02151]
TOT_030000906: vacuolar ATP synthase subunit G [K02152]
TOT_030000839: vacuolar ATP synthase subunit H [K02144]
TOT_040000196: vacuolar H+-ATPase subunit [K02154]
TOT_040000580: vacuolar H+-ATPase subunit [K02155]
TOT_040000099: vacuolar proton-translocating ATPase [K03661]
TOT_040000480: vacuolar ATP synthase [K02146]
TOT_020000042: inorganic pyrophosphatase [K01507; EC 3.6.1.1]
